Organism: Ceratophyllum demersum
Source: MapMan bin assignment (PLAZA 5.0)

Kinase (1):
CDE05G3605

MapMan bin: Carbohydrate metabolism > nucleotide sugar biosynthesis > UDP-N-acetylglucosamine biosynthesis > salvage biosynthesis
Identifier: 3.13.9.2
Parent bin: Carbohydrate metabolism > nucleotide sugar biosynthesis > UDP-N-acetylglucosamine biosynthesis
Child terms with annotated genes: Carbohydrate metabolism > nucleotide sugar biosynthesis > UDP-N-acetylglucosamine biosynthesis > salvage biosynthesis > N-acetylglucosamine kinase (1)
